# Protein modification > phosphorylation > TKL protein kinase superfamily > LRR-VIII protein kinase families > protein kinase (LRR-VIII-1)

Organism: Oryza sativa ssp. indica
Source: MapMan bin assignment (PLAZA 5.0)

Genes assigned to this bin (10):
OsR498G0102210700.01 OsR498G0102217000.01 OsR498G0102740800.01 OsR498G0305877700.01 OsR498G0510414500.01 OsR498G0511055300.01 OsR498G0511074600.01 OsR498G0511075400.01 OsR498G1119698900.01 OsR498G1221109900.01

Identifier: 18.4.1.8.1
Parent bin: Protein modification > phosphorylation > TKL protein kinase superfamily > LRR-VIII protein kinase families
